Organism: Secale cereale
Source: MapMan bin assignment (PLAZA 5.0)

Genes assigned to this bin (706):
GWHGASIY026635, GWHGASIY028254, GWHGASIY027124, GWHGASIY022732, GWHGASIY042002, GWHGASIY034649, GWHGASIY021426, GWHGASIY022838, GWHGASIY038991, GWHGASIY016299, GWHGASIY043818, GWHGASIY024721, GWHGASIY042049, GWHGASIY041872, GWHGASIY000775, GWHGASIY028317, GWHGASIY035687, GWHGASIY030473, GWHGASIY013898, GWHGASIY031720, GWHGASIY030685, GWHGASIY007021, GWHGASIY022012, GWHGASIY016769, GWHGASIY022670,
GWHGASIY040584, GWHGASIY031697, GWHGASIY032679, GWHGASIY031229, GWHGASIY034640, GWHGASIY003350, GWHGASIY023994, GWHGASIY035377, GWHGASIY023990, GWHGASIY041829, GWHGASIY034391, GWHGASIY011591, GWHGASIY033173, GWHGASIY002304, GWHGASIY016298, GWHGASIY010741, GWHGASIY023398, GWHGASIY038223, GWHGASIY039082, GWHGASIY013180, GWHGASIY009896, GWHGASIY007141, GWHGASIY002452, GWHGASIY041688, GWHGASIY027858,
GWHGASIY025789, GWHGASIY026381, GWHGASIY016209, GWHGASIY017807, GWHGASIY027948, GWHGASIY022400, GWHGASIY013222, GWHGASIY021451, GWHGASIY041864, GWHGASIY036471, GWHGASIY041693, GWHGASIY033676, GWHGASIY043190, GWHGASIY021952, GWHGASIY012968, GWHGASIY042088, GWHGASIY021782, GWHGASIY029966, GWHGASIY024043, GWHGASIY016297, GWHGASIY028737, GWHGASIY036361, GWHGASIY013304, GWHGASIY022549, GWHGASIY041989,
GWHGASIY040385, GWHGASIY028316, GWHGASIY022498, GWHGASIY041630, GWHGASIY041985, GWHGASIY027955, GWHGASIY043789, GWHGASIY030434, GWHGASIY021829, GWHGASIY041628, GWHGASIY034158, GWHGASIY033966, GWHGASIY008385, GWHGASIY035452, GWHGASIY006249, GWHGASIY035451, GWHGASIY035636, GWHGASIY041677, GWHGASIY021306, GWHGASIY029257, GWHGASIY021543, GWHGASIY034166, GWHGASIY026639, GWHGASIY011271, GWHGASIY018224,
GWHGASIY041629, GWHGASIY030436, GWHGASIY011570, GWHGASIY022643, GWHGASIY016723, GWHGASIY026174, GWHGASIY005961, GWHGASIY042683, GWHGASIY011820, GWHGASIY023463, GWHGASIY037264, GWHGASIY006206, GWHGASIY022733, GWHGASIY036477, GWHGASIY036472, GWHGASIY030282, GWHGASIY030407, GWHGASIY012592, GWHGASIY010269, GWHGASIY022396, GWHGASIY035672, GWHGASIY021445, GWHGASIY041951, GWHGASIY023760, GWHGASIY028058,
GWHGASIY043594, GWHGASIY023124, GWHGASIY041984, GWHGASIY029261, GWHGASIY042159, GWHGASIY021821, GWHGASIY013189, GWHGASIY030479, GWHGASIY000476, GWHGASIY003574, GWHGASIY041622, GWHGASIY010764, GWHGASIY023843, GWHGASIY021844, GWHGASIY035055, GWHGASIY041861, GWHGASIY034159, GWHGASIY031671, GWHGASIY041858, GWHGASIY030540, GWHGASIY029262, GWHGASIY006221, GWHGASIY042060, GWHGASIY001453, GWHGASIY014457,
GWHGASIY042998, GWHGASIY021521, GWHGASIY023024, GWHGASIY033370, GWHGASIY011433, GWHGASIY012052, GWHGASIY042311, GWHGASIY002177, GWHGASIY037266, GWHGASIY027024, GWHGASIY043853, GWHGASIY043692, GWHGASIY000099, GWHGASIY042061, GWHGASIY036181, GWHGASIY002196, GWHGASIY017108, GWHGASIY021827, GWHGASIY027521, GWHGASIY018900, GWHGASIY000745, GWHGASIY041978, GWHGASIY021443, GWHGASIY023400, GWHGASIY011532,
GWHGASIY038558, GWHGASIY035748, GWHGASIY012072, GWHGASIY035916, GWHGASIY004350, GWHGASIY030211, GWHGASIY040000, GWHGASIY024333, GWHGASIY004888, GWHGASIY002199, GWHGASIY020305, GWHGASIY018059, GWHGASIY037396, GWHGASIY042875, GWHGASIY021822, GWHGASIY026365, GWHGASIY022615, GWHGASIY030346, GWHGASIY042106, GWHGASIY015817, GWHGASIY039078, GWHGASIY030427, GWHGASIY036479, GWHGASIY013220, GWHGASIY005913,
GWHGASIY041875, GWHGASIY036184, GWHGASIY022668, GWHGASIY042158, GWHGASIY042058, GWHGASIY037069, GWHGASIY013310, GWHGASIY043607, GWHGASIY039019, GWHGASIY006169, GWHGASIY007992, GWHGASIY004354, GWHGASIY002757, GWHGASIY021731, GWHGASIY031179, GWHGASIY005970, GWHGASIY035671, GWHGASIY041009, GWHGASIY010285, GWHGASIY041543, GWHGASIY014257, GWHGASIY043855, GWHGASIY021957, GWHGASIY013175, GWHGASIY037386,
GWHGASIY036860, GWHGASIY012240, GWHGASIY010565, GWHGASIY021450, GWHGASIY014456, GWHGASIY028336, GWHGASIY016534, GWHGASIY022676, GWHGASIY021079, GWHGASIY031681, GWHGASIY017082, GWHGASIY037346, GWHGASIY042426, GWHGASIY030286, GWHGASIY042094, GWHGASIY005914, GWHGASIY022573, GWHGASIY032107, GWHGASIY036486, GWHGASIY038481, GWHGASIY021449, GWHGASIY035634, GWHGASIY030280, GWHGASIY022569, GWHGASIY036310,
GWHGASIY022283, GWHGASIY041678, GWHGASIY035993, GWHGASIY034133, GWHGASIY039249, GWHGASIY042428, GWHGASIY041849, GWHGASIY023812, GWHGASIY034253, GWHGASIY000518, GWHGASIY033977, GWHGASIY030864, GWHGASIY021444, GWHGASIY016512, GWHGASIY042937, GWHGASIY033412, GWHGASIY035041, GWHGASIY041715, GWHGASIY001098, GWHGASIY042368, GWHGASIY034706, GWHGASIY013774, GWHGASIY013764, GWHGASIY007144, GWHGASIY028315,
GWHGASIY035484, GWHGASIY042430, GWHGASIY043879, GWHGASIY021424, GWHGASIY041992, GWHGASIY041704, GWHGASIY005702, GWHGASIY023593, GWHGASIY024722, GWHGASIY021871, GWHGASIY035244, GWHGASIY042066, GWHGASIY015240, GWHGASIY001387, GWHGASIY001536, GWHGASIY034708, GWHGASIY005708, GWHGASIY012051, GWHGASIY021478, GWHGASIY042429, GWHGASIY042611, GWHGASIY042170, GWHGASIY031672, GWHGASIY006821, GWHGASIY002742,
GWHGASIY021520, GWHGASIY006246, GWHGASIY011595, GWHGASIY010664, GWHGASIY036945, GWHGASIY011703, GWHGASIY022552, GWHGASIY021315, GWHGASIY022072, GWHGASIY004890, GWHGASIY009505, GWHGASIY026175, GWHGASIY004889, GWHGASIY017912, GWHGASIY018432, GWHGASIY040003, GWHGASIY037347, GWHGASIY021312, GWHGASIY004629, GWHGASIY029409, GWHGASIY034992, GWHGASIY029118, GWHGASIY007145, GWHGASIY002657, GWHGASIY012647,
GWHGASIY026176, GWHGASIY012958, GWHGASIY027724, GWHGASIY005714, GWHGASIY017913, GWHGASIY013765, GWHGASIY027089, GWHGASIY025841, GWHGASIY043186, GWHGASIY015261, GWHGASIY021880, GWHGASIY009431, GWHGASIY005649, GWHGASIY029676, GWHGASIY039143, GWHGASIY013406, GWHGASIY005882, GWHGASIY038066, GWHGASIY013209, GWHGASIY031816, GWHGASIY041083, GWHGASIY042084, GWHGASIY042098, GWHGASIY042876, GWHGASIY029564,
GWHGASIY003354, GWHGASIY003819, GWHGASIY021428, GWHGASIY022141, GWHGASIY013296, GWHGASIY034487, GWHGASIY009016, GWHGASIY039406, GWHGASIY040405, GWHGASIY041856, GWHGASIY006038, GWHGASIY012953, GWHGASIY006208, GWHGASIY001385, GWHGASIY010501, GWHGASIY041857, GWHGASIY030736, GWHGASIY018433, GWHGASIY042756, GWHGASIY042063, GWHGASIY032907, GWHGASIY034162, GWHGASIY011406, GWHGASIY020573, GWHGASIY013305,
GWHGASIY037265, GWHGASIY017244, GWHGASIY041632, GWHGASIY038613, GWHGASIY006220, GWHGASIY022486, GWHGASIY041976, GWHGASIY009281, GWHGASIY015121, GWHGASIY027420, GWHGASIY036482, GWHGASIY043074, GWHGASIY035417, GWHGASIY042575, GWHGASIY021918, GWHGASIY040002, GWHGASIY028378, GWHGASIY036314, GWHGASIY037012, GWHGASIY004544, GWHGASIY041692, GWHGASIY022282, GWHGASIY035053, GWHGASIY041993, GWHGASIY012861,
GWHGASIY037727, GWHGASIY006207, GWHGASIY009432, GWHGASIY040001, GWHGASIY023469, GWHGASIY003477, GWHGASIY043298, GWHGASIY002317, GWHGASIY022963, GWHGASIY034255, GWHGASIY009851, GWHGASIY034165, GWHGASIY025379, GWHGASIY036898, GWHGASIY003349, GWHGASIY034164, GWHGASIY006765, GWHGASIY025825, GWHGASIY037267, GWHGASIY023102, GWHGASIY011819, GWHGASIY011947, GWHGASIY042776, GWHGASIY043392, GWHGASIY002200,
GWHGASIY027520, GWHGASIY010503, GWHGASIY035450, GWHGASIY004355, GWHGASIY020689, GWHGASIY008843, GWHGASIY010236, GWHGASIY001421, GWHGASIY003285, GWHGASIY000002, GWHGASIY012330, GWHGASIY031678, GWHGASIY012304, GWHGASIY013460, GWHGASIY010268, GWHGASIY017751, GWHGASIY041990, GWHGASIY041694, GWHGASIY030926, GWHGASIY001560, GWHGASIY036900, GWHGASIY041874, GWHGASIY009273, GWHGASIY004891, GWHGASIY042055,
GWHGASIY034490, GWHGASIY029260, GWHGASIY026894, GWHGASIY013638, GWHGASIY040974, GWHGASIY023985, GWHGASIY036259, GWHGASIY036581, GWHGASIY030487, GWHGASIY027111, GWHGASIY034348, GWHGASIY039901, GWHGASIY021628, GWHGASIY027488, GWHGASIY021425, GWHGASIY015270, GWHGASIY021655, GWHGASIY030539, GWHGASIY021945, GWHGASIY029967, GWHGASIY004728, GWHGASIY024331, GWHGASIY026364, GWHGASIY022669, GWHGASIY041974,
GWHGASIY021448, GWHGASIY030428, GWHGASIY000237, GWHGASIY002915, GWHGASIY010457, GWHGASIY011273, GWHGASIY001749, GWHGASIY036700, GWHGASIY035536, GWHGASIY027010, GWHGASIY003268, GWHGASIY023167, GWHGASIY022142, GWHGASIY035746, GWHGASIY035013, GWHGASIY038376, GWHGASIY021429, GWHGASIY022553, GWHGASIY011842, GWHGASIY015241, GWHGASIY043084, GWHGASIY041718, GWHGASIY011272, GWHGASIY031679, GWHGASIY002141,
GWHGASIY013408, GWHGASIY029663, GWHGASIY017104, GWHGASIY042589, GWHGASIY031114, GWHGASIY020704, GWHGASIY028290, GWHGASIY027578, GWHGASIY013766, GWHGASIY034448, GWHGASIY016386, GWHGASIY002447, GWHGASIY034256, GWHGASIY036203, GWHGASIY000972, GWHGASIY017110, GWHGASIY022574, GWHGASIY034163, GWHGASIY043201, GWHGASIY034937, GWHGASIY022681, GWHGASIY041711, GWHGASIY001738, GWHGASIY031364, GWHGASIY003506,
GWHGASIY026380, GWHGASIY028566, GWHGASIY008903, GWHGASIY042753, GWHGASIY012303, GWHGASIY027723, GWHGASIY013176, GWHGASIY018238, GWHGASIY029586, GWHGASIY022965, GWHGASIY037835, GWHGASIY025583, GWHGASIY009450, GWHGASIY034938, GWHGASIY003224, GWHGASIY038992, GWHGASIY042153, GWHGASIY011400, GWHGASIY036931, GWHGASIY039100, GWHGASIY042057, GWHGASIY041634, GWHGASIY040656, GWHGASIY026847, GWHGASIY024720,
GWHGASIY041537, GWHGASIY024453, GWHGASIY013749, GWHGASIY032798, GWHGASIY041859, GWHGASIY011585, GWHGASIY001705, GWHGASIY043852, GWHGASIY011389, GWHGASIY021833, GWHGASIY022561, GWHGASIY008901, GWHGASIY023981, GWHGASIY006055, GWHGASIY036147, GWHGASIY006647, GWHGASIY043704, GWHGASIY035492, GWHGASIY013230, GWHGASIY021447, GWHGASIY035070, GWHGASIY021547, GWHGASIY039916, GWHGASIY023875, GWHGASIY015242,
GWHGASIY042070, GWHGASIY030405, GWHGASIY012957, GWHGASIY011731, GWHGASIY030438, GWHGASIY026136, GWHGASIY001056, GWHGASIY030281, GWHGASIY036942, GWHGASIY042123, GWHGASIY035245, GWHGASIY021748, GWHGASIY026143, GWHGASIY029968, GWHGASIY041624, GWHGASIY021947, GWHGASIY039929, GWHGASIY028318, GWHGASIY030725, GWHGASIY006820, GWHGASIY028929, GWHGASIY034638, GWHGASIY033970, GWHGASIY023923, GWHGASIY041633,
GWHGASIY023566, GWHGASIY030849, GWHGASIY021431, GWHGASIY022230, GWHGASIY036946, GWHGASIY037884, GWHGASIY021311, GWHGASIY014458, GWHGASIY026090, GWHGASIY013409, GWHGASIY041627, GWHGASIY024342, GWHGASIY013410, GWHGASIY010627, GWHGASIY022398, GWHGASIY018428, GWHGASIY004295, GWHGASIY004900, GWHGASIY041954, GWHGASIY034160, GWHGASIY032441, GWHGASIY032669, GWHGASIY023591, GWHGASIY022548, GWHGASIY041801,
GWHGASIY035839, GWHGASIY041797, GWHGASIY035045, GWHGASIY021446, GWHGASIY024622, GWHGASIY006205, GWHGASIY041719, GWHGASIY034139, GWHGASIY004349, GWHGASIY027855, GWHGASIY039783, GWHGASIY027416, GWHGASIY041268, GWHGASIY016385, GWHGASIY024719, GWHGASIY036579, GWHGASIY037694, GWHGASIY021437, GWHGASIY038708, GWHGASIY039585, GWHGASIY024548, GWHGASIY041716, GWHGASIY017226, GWHGASIY041961, GWHGASIY041631,
GWHGASIY022544, GWHGASIY035453, GWHGASIY034126, GWHGASIY005703, GWHGASIY041706, GWHGASIY021479, GWHGASIY022525, GWHGASIY021954, GWHGASIY017083, GWHGASIY002747, GWHGASIY041625, GWHGASIY000127, GWHGASIY013221, GWHGASIY017752, GWHGASIY022667, GWHGASIY043085, GWHGASIY023426, GWHGASIY030575, GWHGASIY002306, GWHGASIY029256, GWHGASIY034252, GWHGASIY024202, GWHGASIY020486, GWHGASIY034027, GWHGASIY012109,
GWHGASIY013229, GWHGASIY038763, GWHGASIY036469, GWHGASIY032834, GWHGASIY032612, GWHGASIY022964, GWHGASIY041865, GWHGASIY033065, GWHGASIY029255, GWHGASIY027417, GWHGASIY032231, GWHGASIY032041, GWHGASIY005892, GWHGASIY009346, GWHGASIY002148, GWHGASIY004905, GWHGASIY010487, GWHGASIY039274, GWHGASIY027405, GWHGASIY027889, GWHGASIY037476, GWHGASIY034489, GWHGASIY013510, GWHGASIY013459, GWHGASIY023100,
GWHGASIY029337, GWHGASIY038222, GWHGASIY011187, GWHGASIY004800, GWHGASIY041862, GWHGASIY030307

MapMan bin: Enzyme classification > EC_1 oxidoreductases > EC_1.14 oxidoreductase acting on paired donor with incorporation or reduction of molecular oxygen
Identifier: 50.1.13
Parent bin: Enzyme classification > EC_1 oxidoreductases
